Ubiquinone biosynthesis in Microbulbifer agarilyticus GP101

Genome GCF_001999945.1 (Gammaproteobacteria); 8 of 9 orthologous groups present.

- UbiC, Chorismate lyase (COG3161; EC 4.1.3.40): Mag101_RS17350 (WP_077407807.1, 191 aa)
  chorismate = 4-hydroxybenzoate + pyruvate
- UbiA, 4-hydroxybenzoate polyprenyltransferase (COG0382; EC 2.5.1.39): Mag101_RS17355 (WP_077407809.1, 295 aa)
  an all-trans-polyprenyl diphosphate + 4-hydroxybenzoate = a 4-hydroxy-3-(all-trans-polyprenyl)benzoate + diphosphate
- UbiD, 3-polyprenyl-4-hydroxybenzoate decarboxylase catalytic subunit (COG0043; EC 4.1.1.98): Mag101_RS01155 (WP_077399621.1, 487 aa)
  a 4-hydroxy-3-(all-trans-polyprenyl)benzoate + H(+) = a 2-(all-trans-polyprenyl)phenol + CO2
- UbiX, 3-polyprenyl-4-hydroxybenzoate decarboxylase partner subunit (COG0163; EC 2.5.1.129): Mag101_RS13465 (WP_077406009.1, 206 aa)
  dimethylallyl phosphate + FMNH2 = prenylated FMNH2 + phosphate
- UbiH, 2-polyprenyl-6-methoxyphenol hydroxylase (COG0654; EC 1.14.13.240): Mag101_RS02345 (WP_077400253.1, 421 aa), Mag101_RS02350 (WP_232325103.1, 411 aa), Mag101_RS04975 (WP_077401656.1, 501 aa), Mag101_RS09800 (WP_077404144.1, 404 aa), Mag101_RS15135 (WP_077406867.1, 506 aa)
  a 2-(all-trans-polyprenyl)phenol + NADPH + O2 + H(+) = a 3-(all-trans-polyprenyl)benzene-1,2-diol + NADP(+) + H2O
- AarF, Probable protein kinase of UbiI (COG0661): Mag101_RS16925 (WP_077407668.1, 544 aa)
- UbiG, 2-polyprenyl-6-hydroxyphenol methylase (COG2227; EC 2.1.1.222): Mag101_RS06830 (WP_077402604.1, 227 aa), Mag101_RS09200 (WP_077403851.1, 264 aa), Mag101_RS10125 (WP_077404295.1, 234 aa), Mag101_RS15895 (WP_077407273.1, 325 aa)
  a 3-(all-trans-polyprenyl)benzene-1,2-diol + S-adenosyl-L-methionine = a 2-methoxy-6-(all-trans-polyprenyl)phenol + S-adenosyl-L-homocysteine + H(+)
- COQ7, Demethoxyubiquinone hydroxylase (COG2941; EC 1.14.99.60): Mag101_RS15765 (WP_077407205.1, 215 aa)
  a 5-methoxy-2-methyl-3-(all-trans-polyprenyl)benzene-1,4-diol + AH2 + O2 = a 3-demethylubiquinol + A + H2O
Not found in this genome: COQ4 (COG5031)
